RNA biosynthesis > RNA polymerase II-dependent transcription > RNA polymerase-II assembly and nuclear import > assembly factor (RPAP3)
Asparagus officinalis, MapMan bin assignment (PLAZA 5.0)

Identifier: 15.3.1.1
Parent bin: RNA biosynthesis > RNA polymerase II-dependent transcription > RNA polymerase-II assembly and nuclear import

Genes assigned to this bin (2):
- evm.TU.AsparagusV1_05.173.V1.1
- evm.TU.AsparagusV1_05.172.V1.1
